Coenzyme A biosynthesis in Johnsonella ignava ATCC 51276

Class: Cofactor biosynthesis. Proteins placed by automatic annotation (unreviewed entries).

Sub-pathway: CoA from (R)-pantothenate
Step 1 of 5: pantothenate kinase (EC 2.7.1.33). Genes: coaX (HMPREF9333_00609, G5GGB9)
  (R)-pantothenate + ATP = (R)-4'-phosphopantothenate + ADP + H(+) [RHEA:16373]
Step 3 of 5: phosphopantothenoylcysteine decarboxylase (EC 4.1.1.36); phosphopantothenate--cysteine ligase (CTP) (EC 6.3.2.5). Genes: coaBC (HMPREF9333_00610, G5GGC0)
  N-[(R)-4-phosphopantothenoyl]-L-cysteine + H(+) = (R)-4'-phosphopantetheine + CO2 [RHEA:16793]
  (R)-4'-phosphopantothenate + L-cysteine + CTP = N-[(R)-4-phosphopantothenoyl]-L-cysteine + CMP + diphosphate + H(+) [RHEA:19397]
Step 4 of 5: pantetheine-phosphate adenylyltransferase (EC 2.7.7.3). Genes: coaD (HMPREF9333_00755, G5GGR5)
  (R)-4'-phosphopantetheine + ATP + H(+) = 3'-dephospho-CoA + diphosphate [RHEA:19801]
Step 5 of 5: dephospho-CoA kinase (EC 2.7.1.24). Genes: coaE (HMPREF9333_00581, G5GG91)
  3'-dephospho-CoA + ATP = ADP + CoA + H(+) [RHEA:18245]
